MapMan bin: Lipid metabolism > lipid degradation > phospholipase activities > phospholipase D activities
Species: Miscanthus sinensis
Database: MapMan bin assignment (PLAZA 5.0)
Identifier: 5.7.2.4
Parent bin: Lipid metabolism > lipid degradation > phospholipase activities
Child terms with annotated genes: Lipid metabolism > lipid degradation > phospholipase activities > phospholipase D activities > phospholipase D (PLD-alpha) (8); Lipid metabolism > lipid degradation > phospholipase activities > phospholipase D activities > phospholipase D (PLD-beta/gamma) (2); Lipid metabolism > lipid degradation > phospholipase activities > phospholipase D activities > phospholipase D (PLD-delta) (3); Lipid metabolism > lipid degradation > phospholipase activities > phospholipase D activities > phospholipase D (PLD-zeta) (5)

Lipid metabolism > lipid degradation > phospholipase activities > phospholipase D activities > phospholipase D (PLD-alpha) (8):
Misin01G329000, Misin18G184000, Misin19G177400, Misin17G073900, Misin02G322600, Misin03G176800, Misin16G069500, Misin09G181900

Lipid metabolism > lipid degradation > phospholipase activities > phospholipase D activities > phospholipase D (PLD-beta/gamma) (2):
Misin01G301800, Misin02G291700

Lipid metabolism > lipid degradation > phospholipase activities > phospholipase D activities > phospholipase D (PLD-delta) (3):
- Misin01G013700
- Misin03G231100
- Misin04G100600

Lipid metabolism > lipid degradation > phospholipase activities > phospholipase D activities > phospholipase D (PLD-zeta) (5):
- Misin05G138300
- Misin06G127400
- Misin16G126600
- Misin17G100300
- Misin17G100400
